MapMan bin: Solute transport > carrier-mediated transport > IT superfamily > putative silicon efflux transporter (LSI2)
Species: Citrus clementina
Database: MapMan bin assignment (PLAZA 5.0)
Identifier: 24.2.7.2
Parent bin: Solute transport > carrier-mediated transport > IT superfamily

Genes assigned to this bin (1):
- LOC18048645 (silicon efflux transporter LSI2)
